Pathway: Insect hormone biosynthesis - Hemitrygon akajei (red stingray)
KEGG pathway haka00981
Organism: Hemitrygon akajei (red stingray) (Eukaryotes > Animals > other Vertebrates > Cartilaginous fishes)
Derived from the reference map by orthology, which does not show that the pathway is active here.
Class: Metabolism > Metabolism of terpenoids and polyketides

[Reactions]
* 2-trans,6-trans-Farnesal => Farnesoic acid. 2-trans,6-trans-Farnesal + NAD+ + H2O <=> Farnesoic acid + NADH + H+ (R08146, EC 1.2.1.3). Catalysed by aldehyde dehydrogenase (NAD+): 140731621.
* Cholesterol => 7-Dehydrocholesterol. Cholesterol + Oxygen + NADH + H+ <=> 7-Dehydrocholesterol + NAD+ + 2 H2O (R11007, EC 1.14.19.21). Catalysed by cholesterol 7-desaturase: 140731002.
* Cholesterol => 7-Dehydrocholesterol. Cholesterol + Oxygen + NADPH + H+ <=> 7-Dehydrocholesterol + NADP+ + 2 H2O (R11008, EC 1.14.19.21). Catalysed by cholesterol 7-desaturase: 140731002.
